Organism: Manihot esculenta
Source: MapMan bin assignment (MapMan store resource 540)

Genes assigned to this bin (1):
- LOC110604011 (suppressor of mec-8 and unc-52 protein homolog 2)

MapMan bin: RNA processing > pre-RNA splicing > spliceosome-associated non-snRNP factor activities > SMU splicing factor complex > component SMU2
Identifier: 16.1.4.12.2
Parent bin: RNA processing > pre-RNA splicing > spliceosome-associated non-snRNP factor activities > SMU splicing factor complex
